Target: Phactr1
Organism: Mus musculus (translated from human by orthology)
Identifier: Q2M3X8
Protein name: Phosphatase and actin regulator 1

Regulation collected from pathway and interaction resources:
- Ar (Androgen receptor) regulates transcription of Phactr1 [HTRIdb; PMID 20610535]